Pathway: Peroxisome - Pontibacter korlensis
KEGG pathway pko04146
Organism: Pontibacter korlensis (Prokaryotes > Bacteria > Bacteroidota > Pontibacter)
The steps and any description are KEGG's general ones. This genome's genes are matched to them by orthology.
Class: Cellular Processes > Transport and catabolism

Genes:
PKOR_04365: AMP-dependent synthetase [K01897; EC 6.2.1.3]
PKOR_14365: AMP-dependent synthetase [K01897; EC 6.2.1.3]
PKOR_22795: hypothetical protein [K03426; EC 3.6.1.22]
PKOR_03480: isocitrate dehydrogenase [K00031; EC 1.1.1.42]
PKOR_21580: hydroxymethylglutaryl-CoA lyase [K01640; EC 4.1.3.4]
PKOR_03420: catalase [K03781; EC 1.11.1.6]
PKOR_12020: catalase [K03781; EC 1.11.1.6]
katE (PKOR_17270): hydroperoxidase [K03781; EC 1.11.1.6]
PKOR_22295: catalase [K03781; EC 1.11.1.6]
PKOR_03720: superoxide dismutase [K04564; EC 1.15.1.1]
